CTP biosynthesis via de novo pathway in Kosmotoga pacifica

Class: Pyrimidine metabolism. Proteins placed by automatic annotation (unreviewed entries).

Sub-pathway: UDP from UMP (UMPK route)
Step 1 of 1: UMP kinase (EC 2.7.4.22). Genes: pyrH (IX53_02220, A0A0G2Z9H2)
  UMP + ATP = UDP + ADP [RHEA:24400]

Sub-pathway: CTP from UDP
Step 2 of 2: CTP synthase (glutamine hydrolyzing) (EC 6.3.4.2). Genes: pyrG (IX53_09775, A0A0G2ZH29)
  UTP + L-glutamine + ATP + H2O = CTP + L-glutamate + ADP + phosphate + 2 H(+) [RHEA:26426]
